L-methionine biosynthesis via salvage pathway in Candidatus Riesia pediculicola USDA

Class: Amino-acid biosynthesis. Proteins placed by automatic annotation (unreviewed entries).

Other members. Genes: mtnN (RIEPE_0209, D4G817)
